Novobiocin biosynthesis - Anaeromyxobacter oryzae
KEGG pathway aory00401
Organism: Anaeromyxobacter oryzae (Prokaryotes > Bacteria > Myxococcota > Anaeromyxobacter)
The steps and any description are KEGG's general ones. This genome's genes are matched to them by orthology.
Class: Metabolism > Biosynthesis of other secondary metabolites

[Reactions]
- L-Tyrosine <=> 3-(4-Hydroxyphenyl)pyruvate. L-Tyrosine + 2-Oxoglutarate <=> 3-(4-Hydroxyphenyl)pyruvate + L-Glutamate (R00734, EC 2.6.1.1, 2.6.1.9). Catalysed by histidinol-phosphate aminotransferase: hisC_1 (AMOR_28890), hisC_2 (AMOR_53630); aspartate aminotransferase: AMOR_41840.
